# Aminoacyl-tRNA biosynthesis - Waddlia chondrophila
KEGG pathway wch00970
Organism: Waddlia chondrophila (Prokaryotes > Bacteria > Chlamydiota > Waddlia)
Projected from a reference pathway through KEGG orthologs, so not all of it need apply to this organism.
Class: Genetic Information Processing > Translation

Reactions:
L-Tyrosine => L-Tyrosyl-tRNA(Tyr). ATP + L-Tyrosine + tRNA(Tyr) <=> AMP + Diphosphate + L-Tyrosyl-tRNA(Tyr) (R02918, EC 6.1.1.1). Catalysed by tyrosyl-tRNA synthetase: tyrS (wcw_1334).
L-Alanine => L-Alanyl-tRNA. ATP + L-Alanine + tRNA(Ala) <=> AMP + Diphosphate + L-Alanyl-tRNA (R03038, EC 6.1.1.7). Catalysed by alanyl-tRNA synthetase: alaS (wcw_0234).
L-Arginine => L-Arginyl-tRNA(Arg). ATP + L-Arginine + tRNA(Arg) <=> AMP + Diphosphate + L-Arginyl-tRNA(Arg) (R03646, EC 6.1.1.19). Catalysed by arginyl-tRNA synthetase: argS (wcw_1708).
L-Asparagine => L-Asparaginyl-tRNA(Asn). ATP + L-Asparagine + tRNA(Asn) <=> AMP + Diphosphate + L-Asparaginyl-tRNA(Asn) (R03648, EC 6.1.1.22). Catalysed by asparaginyl-tRNA synthetase: asnS (wcw_1566).
L-Asparaginyl-tRNA(Asn) => L-Aspartyl-tRNA(Asn). L-Asparaginyl-tRNA(Asn) + L-Glutamate + Orthophosphate + ADP <=> L-Aspartyl-tRNA(Asn) + L-Glutamine + ATP + H2O (R04212, EC 6.3.5.6). Catalysed by aspartyl-tRNA(Asn)/glutamyl-tRNA(Gln) amidotransferase subunit A: gatA (wcw_0738); aspartyl-tRNA(Asn)/glutamyl-tRNA(Gln) amidotransferase subunit B: gatB (wcw_0737); aspartyl-tRNA(Asn)/glutamyl-tRNA(Gln) amidotransferase subunit C: gatC (wcw_0739).
L-Cysteine => L-Cysteinyl-tRNA(Cys). ATP + L-Cysteine + tRNA(Cys) <=> AMP + Diphosphate + L-Cysteinyl-tRNA(Cys) (R03650, EC 6.1.1.16). Catalysed by cysteinyl-tRNA synthetase: cysS (wcw_1369).
Glutaminyl-tRNA => L-Glutamyl-tRNA(Gln). Glutaminyl-tRNA + L-Glutamate + Orthophosphate + ADP <=> L-Glutamyl-tRNA(Gln) + L-Glutamine + ATP + H2O (R03905, EC 6.3.5.7). Catalysed by aspartyl-tRNA(Asn)/glutamyl-tRNA(Gln) amidotransferase subunit A: gatA; aspartyl-tRNA(Asn)/glutamyl-tRNA(Gln) amidotransferase subunit B: gatB; aspartyl-tRNA(Asn)/glutamyl-tRNA(Gln) amidotransferase subunit C: gatC.
Glycine => Glycyl-tRNA(Gly). ATP + Glycine + tRNA(Gly) <=> AMP + Diphosphate + Glycyl-tRNA(Gly) (R03654, EC 6.1.1.14). Catalysed by glycyl-tRNA synthetase: glyQ (wcw_1282).
L-Histidine => L-Histidyl-tRNA(His). ATP + L-Histidine + tRNA(His) <=> AMP + Diphosphate + L-Histidyl-tRNA(His) (R03655, EC 6.1.1.21). Catalysed by histidyl-tRNA synthetase: hisS (wcw_1526).
L-Isoleucine => L-Isoleucyl-tRNA(Ile). ATP + L-Isoleucine + tRNA(Ile) <=> AMP + Diphosphate + L-Isoleucyl-tRNA(Ile) (R03656, EC 6.1.1.5). Catalysed by isoleucyl-tRNA synthetase: ileS (wcw_0530).
L-Leucine => L-Leucyl-tRNA. ATP + L-Leucine + tRNA(Leu) <=> AMP + Diphosphate + L-Leucyl-tRNA (R03657, EC 6.1.1.4). Catalysed by leucyl-tRNA synthetase: leuS (wcw_1048).
L-Lysine => L-Lysyl-tRNA. ATP + L-Lysine + tRNA(Lys) <=> AMP + Diphosphate + L-Lysyl-tRNA (R03658, EC 6.1.1.6). Catalysed by lysyl-tRNA synthetase, class II: lysS (wcw_1360).
L-Methionine => L-Methionyl-tRNA. ATP + L-Methionine + tRNA(Met) <=> AMP + Diphosphate + L-Methionyl-tRNA (R03659, EC 6.1.1.10). Catalysed by methionyl-tRNA synthetase: metG (wcw_0709).
L-Methionyl-tRNA + 10-Formyltetrahydrofolate <=> Tetrahydrofolate + N-Formylmethionyl-tRNA (R03940, EC 2.1.2.9). Catalysed by methionyl-tRNA formyltransferase: fmt (wcw_1507).
L-Phenylalanine => L-Phenylalanyl-tRNA(Phe). ATP + L-Phenylalanine + tRNA(Phe) <=> AMP + Diphosphate + L-Phenylalanyl-tRNA(Phe) (R03660, EC 6.1.1.20). Catalysed by phenylalanyl-tRNA synthetase alpha chain: pheS (wcw_0917); phenylalanyl-tRNA synthetase beta chain: pheT (wcw_1542).
L-Proline => L-Prolyl-tRNA(Pro). ATP + L-Proline + tRNA(Pro) <=> AMP + Diphosphate + L-Prolyl-tRNA(Pro) (R03661, EC 6.1.1.15). Catalysed by prolyl-tRNA synthetase: proS (wcw_0394).
L-Serine => L-Seryl-tRNA(Ser). ATP + L-Serine + tRNA(Ser) <=> AMP + Diphosphate + L-Seryl-tRNA(Ser) (R03662, EC 6.1.1.11). Catalysed by seryl-tRNA synthetase: serS (wcw_1630).
L-Threonine => L-Threonyl-tRNA(Thr). ATP + L-Threonine + tRNA(Thr) <=> AMP + Diphosphate + L-Threonyl-tRNA(Thr) (R03663, EC 6.1.1.3). Catalysed by threonyl-tRNA synthetase: thrS (wcw_0025), wcw_0913.
L-Tryptophan => L-Tryptophanyl-tRNA(Trp). ATP + L-Tryptophan + tRNA(Trp) <=> AMP + Diphosphate + L-Tryptophanyl-tRNA(Trp) (R03664, EC 6.1.1.2). Catalysed by tryptophanyl-tRNA synthetase: trpS (wcw_0191).
L-Valine => L-Valyl-tRNA(Val). ATP + L-Valine + tRNA(Val) <=> AMP + Diphosphate + L-Valyl-tRNA(Val) (R03665, EC 6.1.1.9). Catalysed by valyl-tRNA synthetase: valS (wcw_1314).
L-Aspartate => L-Aspartyl-tRNA(Asp). tRNA(Asp) + L-Aspartate + ATP <=> L-Aspartyl-tRNA(Asp) + Diphosphate + AMP (R05577, EC 6.1.1.12). Catalysed by aspartyl-tRNA synthetase: aspS (wcw_1527).
L-Glutamate => L-Glutamyl-tRNA(Glu). tRNA(Glu) + L-Glutamate + ATP <=> L-Glutamyl-tRNA(Glu) + Diphosphate + AMP (R05578, EC 6.1.1.17). Catalysed by glutamyl-tRNA synthetase: gltX (wcw_1685).
L-Serine => L-Seryl-tRNA(Sec). ATP + L-Serine + tRNA(Sec) <=> AMP + Diphosphate + L-Seryl-tRNA(Sec) (R08218, EC 6.1.1.11). Catalysed by seryl-tRNA synthetase: serS.

Other genes on the map:
wcw_1257: tRNA-Ala [K14218]
wcw_0079: tRNA-Ala [K14218]
wcw_0355: tRNA-Arg [K14219]
wcw_1552: tRNA-Arg [K14219]
wcw_1858: tRNA-Arg [K14219]
wcw_1586: tRNA-Arg [K14219]
wcw_1346: tRNA-Asn [K14220]
wcw_0876: tRNA-Asp [K14221]
wcw_1392: tRNA-Cys [K14222]
wcw_0813: tRNA-Gln [K14223]
wcw_1937: tRNA-Glu [K14224]
wcw_1932: tRNA-Gly [K14225]
wcw_1596: tRNA-Gly [K14225]
wcw_1431: tRNA-His [K14226]
wcw_1256: tRNA-Ile [K14227]
wcw_1588: tRNA-Leu [K14228]
wcw_0953: tRNA-Leu [K14228]
wcw_0318: tRNA-Leu [K14228]
wcw_0369: tRNA-Leu [K14228]
wcw_0471: tRNA-Leu [K14228]
wcw_1938: tRNA-Lys [K14229]
wcw_1078: tRNA-Met [K14230]
wcw_1077: tRNA-Met [K14230]
wcw_0543: tRNA-Met [K14230]
wcw_1661: tRNA-Phe [K14231]
wcw_1004: tRNA-Pro [K14232]
wcw_1892: tRNA-Pro [K14232]
wcw_0676: tRNA-Ser [K14233]
wcw_1774: tRNA-Ser [K14233]
wcw_1769: tRNA-Ser [K14233]
wcw_0047: tRNA-Thr [K14234]
wcw_0583: tRNA-Thr [K14234]
wcw_0884: tRNA-Thr [K14234]
wcw_0585: tRNA-Trp [K14235]
wcw_0885: tRNA-Tyr [K14236]
wcw_0912: tRNA-Val [K14237]
wcw_0875: tRNA-Val [K14237]
